Ubiquinone biosynthesis in Thalassococcus profundi

Class: Cofactor biosynthesis. Proteins placed by automatic annotation (unreviewed entries).

Member: 4-hydroxybenzoate polyprenyltransferase (EC 2.5.1.39). Genes: ubiA (DU478_10730, A0A369TM78)
  all-trans-octaprenyl diphosphate + 4-hydroxybenzoate = 4-hydroxy-3-(all-trans-octaprenyl)benzoate + diphosphate [RHEA:27782]
Member: 2-methoxy-6-polyprenyl-1,4-benzoquinol methylase (EC 2.1.1.201); demethylmenaquinone methyltransferase (EC 2.1.1.163). Genes: ubiE (DU478_01595, A0A369TSM6)
  a 2-methoxy-6-(all-trans-polyprenyl)benzene-1,4-diol + S-adenosyl-L-methionine = a 5-methoxy-2-methyl-3-(all-trans-polyprenyl)benzene-1,4-diol + S-adenosyl-L-homocysteine + H(+) [RHEA:28286]
  a 2-demethylmenaquinol + S-adenosyl-L-methionine = a menaquinol + S-adenosyl-L-homocysteine + H(+) [RHEA:42640]
Member: 3-demethylubiquinol 3-O-methyltransferase (EC 2.1.1.64); 2-polyprenyl-6-hydroxyphenol methylase (EC 2.1.1.222). Genes: ubiG (DU478_02255, A0A369TSU3)
  a 3-demethylubiquinol + S-adenosyl-L-methionine = a ubiquinol + S-adenosyl-L-homocysteine + H(+) [RHEA:44380]
  a 3-(all-trans-polyprenyl)benzene-1,2-diol + S-adenosyl-L-methionine = a 2-methoxy-6-(all-trans-polyprenyl)phenol + S-adenosyl-L-homocysteine + H(+) [RHEA:31411]
Other members. Genes: DU478_05095 (A0A369TP90), ubiB (DU478_01600, A0A369TSD8), DU478_10705 (A0A369TU13)
